# Lysine degradation - Legionella hackeliae
KEGG pathway lha00310
Organism: Legionella hackeliae (Prokaryotes > Bacteria > other Gammaproteobacteria > Legionella)
The steps and any description are KEGG's general ones. This genome's genes are matched to them by orthology.
Class: Metabolism > Amino acid metabolism

Reactions
5-Aminopentanoate <=> 5-Oxopentanoate. 5-Aminopentanoate + 2-Oxoglutarate <=> 5-Oxopentanoate + L-Glutamate (R02274, EC 2.6.1.48). Catalysed by 4-aminobutyrate aminotransferase / (S)-3-amino-2-methylpropionate transaminase / 5-aminovalerate transaminase: gabT (LHA_0255).
5-Oxopentanoate <=> Glutarate. 5-Oxopentanoate + NAD+ + H2O <=> Glutarate + NADH + H+ (R02401, EC 1.2.1.20). Catalysed by succinate-semialdehyde dehydrogenase / glutarate-semialdehyde dehydrogenase: gabD (LHA_1558).
Glutaryl-CoA => Crotonoyl-CoA. Glutaryl-CoA + Electron-transferring flavoprotein <=> Crotonoyl-CoA + Reduced electron-transferring flavoprotein + CO2 (R02488, EC 1.3.8.6). Catalysed by glutaryl-CoA dehydrogenase: GCDH (LHA_2871).
Crotonoyl-CoA => (S)-3-Hydroxybutanoyl-CoA. (S)-3-Hydroxybutanoyl-CoA <=> Crotonoyl-CoA + H2O (R03026, EC 4.2.1.17). Catalysed by 3-hydroxyacyl-CoA dehydrogenase / enoyl-CoA hydratase / 3-hydroxybutyryl-CoA epimerase: yfcX (LHA_1544).
(S)-3-Hydroxybutanoyl-CoA <=> Acetoacetyl-CoA. (S)-3-Hydroxybutanoyl-CoA + NAD+ <=> Acetoacetyl-CoA + NADH + H+ (R01975, EC 1.1.1.35). Catalysed by 3-hydroxyacyl-CoA dehydrogenase / enoyl-CoA hydratase / 3-hydroxybutyryl-CoA epimerase: yfcX.
Acetoacetyl-CoA => Acetyl-CoA. 2 Acetyl-CoA <=> CoA + Acetoacetyl-CoA (R00238, EC 2.3.1.9). Catalysed by acetyl-CoA C-acetyltransferase: LHA_1543, phbA (LHA_0785), LHA_0914.
D-Lysine <=> 6-Amino-2-oxohexanoate (R13034). Catalysed by D-lysine oxidase: dadA (LHA_2364).
L-2-Aminoadipate 6-semialdehyde <=> L-2-Aminoadipate (R13037). Catalysed by L-aminoadipate-semialdehyde dehydrogenase: alh (LHA_1831).
[Dihydrolipoyllysine-residue succinyltransferase] S-glutaryldihydrolipoyllysine => Glutaryl-CoA. Glutaryl-CoA + Enzyme N6-(dihydrolipoyl)lysine <=> CoA + [Dihydrolipoyllysine-residue succinyltransferase] S-glutaryldihydrolipoyllysine (R02571, EC 2.3.1.61). Catalysed by 2-oxoglutarate dehydrogenase E2 component (dihydrolipoamide succinyltransferase): sucB (LHA_2939).
Enzyme N6-(dihydrolipoyl)lysine => Enzyme N6-(lipoyl)lysine. Enzyme N6-(dihydrolipoyl)lysine + NAD+ <=> Enzyme N6-(lipoyl)lysine + NADH + H+ (R07618, EC 1.8.1.4). Catalysed by dihydrolipoyl dehydrogenase: lpdA (LHA_1895).
D-Lysine <=> 6-Amino-2-oxohexanoate. D-Lysine + 2-Oxo acid <=> 6-Amino-2-oxohexanoate + D-Amino acid (R02851, EC 2.6.1.21). Catalysed by D-alanine transaminase: ala (LHA_1641).
